# Solute transport > primary active transport > ABC superfamily > ABC2 family

Organism: Lupinus albus
Source: MapMan bin assignment (PLAZA 5.0)

Solute transport > primary active transport > ABC superfamily > ABC2 family > subfamily ABCA transporter (5):
- Lalb_Chr13g0303341
- Lalb_Chr08g0235871
- Lalb_Chr13g0303361
- Lalb_Chr25g0287161
- Lalb_Chr08g0235851

Solute transport > primary active transport > ABC superfamily > ABC2 family > subfamily ABCG transporter (60):
- Lalb_Chr01g0001061
- Lalb_Chr01g0016911
- Lalb_Chr01g0017721
- Lalb_Chr02g0143881
- Lalb_Chr02g0145491
- Lalb_Chr02g0151441
- Lalb_Chr02g0151881
- Lalb_Chr02g0152231
- Lalb_Chr02g0154221
- Lalb_Chr03g0024491
- Lalb_Chr03g0024501
- Lalb_Chr03g0027541
- Lalb_Chr04g0262571
- Lalb_Chr05g0215061
- Lalb_Chr05g0217901
- Lalb_Chr06g0170281
- Lalb_Chr06g0170361
- Lalb_Chr07g0181771
- Lalb_Chr07g0184361
- Lalb_Chr09g0324981
- Lalb_Chr09g0326821
- Lalb_Chr09g0326841
- Lalb_Chr10g0107501
- Lalb_Chr11g0071971
- Lalb_Chr11g0071981
- Lalb_Chr12g0200641
- Lalb_Chr12g0200661
- Lalb_Chr12g0203121
- Lalb_Chr13g0302241
- Lalb_Chr14g0373051
- Lalb_Chr14g0374501
- Lalb_Chr15g0082891
- Lalb_Chr16g0380341
- Lalb_Chr17g0345071
- Lalb_Chr19g0129251
- Lalb_Chr19g0134321
- Lalb_Chr19g0137101
- Lalb_Chr19g0139771
- Lalb_Chr20g0109361
- Lalb_Chr20g0109911
- Lalb_Chr20g0110571
- Lalb_Chr20g0110581
- Lalb_Chr20g0112091
- Lalb_Chr20g0113531
- Lalb_Chr20g0114061
- Lalb_Chr21g0305731
- Lalb_Chr21g0307171
- Lalb_Chr22g0350341
- Lalb_Chr22g0351531
- Lalb_Chr22g0354141
- Lalb_Chr23g0268841
- Lalb_Chr24g0395671
- Lalb_Chr24g0396141
- Lalb_Chr24g0398651
- Lalb_Chr24g0402281
- Lalb_Chr25g0280151
- Lalb_Chr25g0285971
- Lalb_Chr25g0288571
- Lalb_Chr25g0289051
- Lalb_Chr25g0289371

Identifier: 24.1.3.2
Parent bin: Solute transport > primary active transport > ABC superfamily
Child terms with annotated genes: Solute transport > primary active transport > ABC superfamily > ABC2 family > subfamily ABCA transporter (5); Solute transport > primary active transport > ABC superfamily > ABC2 family > subfamily ABCG transporter (60)
